# Insulin secretion - Ailuropoda melanoleuca (giant panda)
KEGG pathway aml04911
Organism: Ailuropoda melanoleuca (giant panda) (Eukaryotes > Animals > Mammals > Carnivora)
Projected from a reference pathway through KEGG orthologs, so not all of it need apply to this organism.
Class: Organismal Systems > Endocrine system

Pancreatic beta cells are specialised endocrine cells that continuously sense the levels of blood sugar and other fuels and, in response, secrete insulin to maintain normal fuel homeostasis. Glucose-induced insulin secretion and its potentiation constitute the principal mechanism of insulin release. Glucose is transported by the glucose transporter (GLUT) into the pancreatic beta-cell. Metabolism of glucose generates ATP, which inhibits ATP-sensitive K+ channels and causes voltage-dependent Ca2+ influx. Elevation of [Ca2+]i triggers exocytotic release of insulin granules. Insulin secretion is further regulated by several hormones and neurotransmitters. Peptide hormones, such as glucagon-like peptide 1 (GLP-1), increase cAMP levels and thereby potentiate insulin secretion via the combined action of PKA and Epac2. Achetylcholine (ACh), a major parasympathetic neurotransmitter, binds to Gq-coupled receptors and activates phospholipase C- (PLC-), and the stimulatory effects involve activation of protein kinase C (PKC), which stimulates exocytosis. In addition, ACh mobilizes intracellular Ca2+ by activation of IP3 receptors.

Interactions and regulation (reference wiring, genes placed by orthology):
- Key: -> activation, -| inhibition, => induced expression, =| repressed expression, --- binding, -+- dissociation, ..> indirect effect, -/- lost interaction, ... state change.
- ATP -| TRPM4; ABCC8
- Calcium cation -> CAMK2D group (CAMK2D, CAMK2G, CAMK2A, CAMK2B)
- GCG -> GLP1R
- GLP1R -> 100469231 [GNAS]/100473680 [GNAS]
- 100469231 [GNAS]/100473680 [GNAS] -> ADCY1 group (ADCY1, ADCY2, ADCY3, ADCY4, ADCY5, ADCY6, ADCY7, ADCY8, ADCY9)
- ADCY1 group -> 3',5'-Cyclic AMP
- 3',5'-Cyclic AMP -> PRKACA/PRKACB; RAPGEF4
- PRKACA/PRKACB -> CREB1 group (CREB1, ATF2, ATF4, CREB3L3, CREB3L1, CREB3, CREB3L2, CREB3L4, CREB5, ATF6B); CACNA1C group (CACNA1C, CACNA1D, CACNA1F, CACNA1S); PDX1; ITPR3
- PRKACA/PRKACB -| ABCC8
- PDX1 => INS
- CREB1 group => INS
- RAPGEF4 -> the complex of RIMS2 + PCLO; RYR2
- RAPGEF4 -| ABCC8
- the complex of RIMS2 + PCLO -> RAB3A
- GIP -> GPR119
- GPR119 -> 100469231 [GNAS]/100473680 [GNAS]
- ADCYAP1 -> ADCYAP1R1
- ADCYAP1R1 -> 100469231 [GNAS]/100473680 [GNAS]; GNAQ/GNA11
- GNAQ/GNA11 -> PLCB3 group (PLCB3, PLCB2, PLCB4, PLCB1)
- PLCB3 group -> D-myo-Inositol 1,4,5-trisphosphate; Diacylglycerol
- D-myo-Inositol 1,4,5-trisphosphate -> ITPR3
- Diacylglycerol -> PRKCA/PRKCB/PRKCG
- CCK -> CCKAR
- CCKAR -> GNAQ/GNA11
- Acetylcholine -> CHRM3
- CHRM3 -> GNAQ/GNA11
- Fatty acid -> FFAR1
- FFAR1 -> GNAQ/GNA11

Genes:
- KCNMB1 (100463582): calcium-activated potassium channel subunit beta-1-like [K04937]
- KCNMB4 (100463833): calcium-activated potassium channel subunit beta-4-like [K04941]
- GNAQ (100464853): guanine nucleotide-binding protein G(q) subunit alpha-like [K04634]
- PLCB3 (100465232): phospholipase C, beta 3 (phosphatidylinositol-specific) [K05858; EC 3.1.4.11]
- GLP1R (100465438): glucagon-like peptide 1 receptor-like [K04581]
- CREB3L3 (100465448): cyclic AMP-responsive element-binding protein 3-like protein 3-like [K09048]
- GCG (100465931): glucagon-like [K05259]
- CAMK2D (100466256): calcium/calmodulin-dependent protein kinase type II subunit delta-like [K04515; EC 2.7.11.17]
- ADCY7 (100466965): adenylate cyclase type 7-like [K08047; EC 4.6.1.1]
- CACNA1D (100467700): voltage-dependent L-type calcium channel subunit alpha-1D-like [K04851]
- FFAR1 (100468088): free fatty acid receptor 1-like [K04325]
- PRKACA (100468252): cAMP-dependent protein kinase catalytic subunit alpha-like [K04345; EC 2.7.11.11]
- ATP1B2 (100468266): sodium/potassium-transporting ATPase subunit beta-2-like [K01540]
- KCNN4 (100468357): potassium intermediate/small conductance calcium-activated channel, subfamily N, member 4 [K04945]
- CACNA1F (100468661): voltage-dependent L-type calcium channel subunit alpha-1F-like [K04853]
- ATP1B1 (100469080): sodium/potassium-transporting ATPase subunit beta-1-like [K01540]
- 100469231: neuroendocrine secretory protein 55 [K04632]
- TRPM4 (100469579): transient receptor potential cation channel subfamily M member 4-like [K04979]
- PRKACB (100469628): cAMP-dependent protein kinase catalytic subunit beta-like [K04345; EC 2.7.11.11]
- GNA11 (100469689): guanine nucleotide-binding protein subunit alpha-11-like [K04635]
- FXYD2 (100469796): sodium/potassium-transporting ATPase subunit gamma-like [K01538]
- CREB3L1 (100470867): cyclic AMP-responsive element-binding protein 3-like protein 1-like [K09048]
- STX1A (100471032): syntaxin-1A-like [K04560]
- ADCY3 (100471164): adenylate cyclase 8 (brain) [K08043; EC 4.6.1.1]
- CCKAR (100471458): cholecystokinin A receptor [K04194]
- KCNU1 (100471509): potassium channel subfamily U member 1-like [K05274]
- ITPR3 (100471747): inositol 1 [K04960]
- ADCY4 (100471940): adenylate cyclase 4 [K08044; EC 4.6.1.1]
- ADCYAP1 (100472023): pituitary adenylate cyclase-activating polypeptide-like [K05262]
- CREB3 (100472104): cyclic AMP-responsive element-binding protein 3-like [K09048]
- ADCY1 (100472777): adenylate cyclase type 1-like [K08041; EC 4.6.1.1]
- CACNA1S (100472835): voltage-dependent L-type calcium channel subunit alpha-1S-like [K04857]
- SNAP25 (100473013): synaptosomal-associated protein 25-like [K18211]
- ADCY2 (100473195): adenylate cyclase 2 (brain) [K08042; EC 4.6.1.1]
- KCNMA1 (100473263): calcium-activated potassium channel subunit alpha-1-like [K04936]
- 100473680: guanine nucleotide-binding protein G(s) subunit alpha isoforms XLas-like [K04632]
- ADCY8 (100474121): adenylate cyclase 8 (brain) [K08048; EC 4.6.1.1]
- ATF2 (100474135): activating transcription factor 2 [K04450]
- KCNN1 (100474260): small conductance calcium-activated potassium channel protein 1-like [K04942]
- CREB5 (100474261): cyclic AMP-responsive element-binding protein 5-like [K09047]
- CAMK2G (100474459): calcium/calmodulin-dependent protein kinase type II subunit gamma-like [K04515; EC 2.7.11.17]
- RIMS2 (100474701): regulating synaptic membrane exocytosis protein 2-like [K15297]
- PLCB2 (100474779): phospholipase C, beta 2 [K05858; EC 3.1.4.11]
- CAMK2A (100475467): calcium/calmodulin-dependent protein kinase type II subunit alpha-like [K04515; EC 2.7.11.17]
- GPR119 (100475715): glucose-dependent insulinotropic receptor-like [K08424]
- GCK (100475738): glucokinase (hexokinase 4) [K12407; EC 2.7.1.2]
- SLC2A2 (100475889): solute carrier family 2 (facilitated glucose transporter), member 2 [K07593]
- ATF6B (100476017): activating transcription factor 6 beta [K09049]
- KCNN2 (100476146): small conductance calcium-activated potassium channel protein 2-like [K04943]
- ATF4 (100476284): cyclic AMP-dependent transcription factor ATF-4-like [K04374]
- ADCY9 (100476495): adenylate cyclase 9 [K08049; EC 4.6.1.1]
- RYR2 (100476576): ryanodine receptor 2 (cardiac) [K04962]
- ADCY6 (100476922): adenylate cyclase type 6 isoform X2 [K08046; EC 4.6.1.1]
- SLC2A1 (100476930): solute carrier family 2 (facilitated glucose transporter), member 1 [K07299]
- PRKCA (100477326): protein kinase C alpha type-like [K02677; EC 2.7.11.13]
- CCK (100477337): cholecystokinin-like [K05226]
- RAB3A (100477377): ras-related protein Rab-3A-like [K07882]
- ATP1A3 (100477585): ATPase, Na+/K+ transporting, alpha 3 polypeptide [K01539; EC 7.2.2.13]
- CREB1 (100477711): cyclic AMP-responsive element-binding protein 1-like [K05870]
- ATP1A1 (100477989): sodium/potassium-transporting ATPase subunit alpha-1-like [K01539; EC 7.2.2.13]
- PRKCB (100478007): protein kinase C beta type-like [K02677, K19662; EC 2.7.11.13, 2.7.11.13]
- CAMK2B (100478243): calcium/calmodulin-dependent protein kinase type II subunit beta [K04515; EC 2.7.11.17]
- ADCYAP1R1 (100479164): pituitary adenylate cyclase-activating polypeptide type I receptor-like [K04587]
- VAMP2 (100479348): vesicle-associated membrane protein 2-like [K13504]
- CACNA1C (100479715): calcium channel, voltage-dependent, L type, alpha 1C subunit [K04850]
- RAPGEF4 (100480097): Rap guanine nucleotide exchange factor (GEF) 4 [K04351]
- ABCC8 (100480112): ATP-binding cassette sub-family C member 8-like [K05032]
- PLCB4 (100480603): phospholipase C, beta 4 [K05858; EC 3.1.4.11]
- 100480641: sodium/potassium-transporting ATPase subunit alpha-2-like [K01539; EC 7.2.2.13]
- ATP1A4 (100480890): ATPase, Na+/K+ transporting, alpha 4 polypeptide [K01539; EC 7.2.2.13]
- ATP1B4 (100481012): protein ATP1B4-like [K01540]
- KCNN3 (100481356): small conductance calcium-activated potassium channel protein 3-like [K04944]
- PLCB1 (100481755): phospholipase C, beta 1 (phosphoinositide-specific) [K05858; EC 3.1.4.11]
- KCNJ11 (100482116): ATP-sensitive inward rectifier potassium channel 11-like [K05004]
- ADCY5 (100482519): adenylate cyclase 5 [K08045; EC 4.6.1.1]
- PDX1 (100483215): pancreas/duodenum homeobox protein 1-like [K07594]
- INS (100483432): insulin-like [K04526]
- CREB3L2 (100483482): cAMP responsive element binding protein 3-like 2 [K09048]
- GIP (100483582): gastric inhibitory polypeptide-like [K05258]
- KCNMB2 (100483809): calcium-activated potassium channel subunit beta-2-like [K04938]
- KCNMB3 (100484063): calcium-activated potassium channel subunit beta-3-like [K04939]
- CREB3L4 (100484531): cyclic AMP-responsive element-binding protein 3-like protein 4-like [K09048]
- ATP1B3 (100484596): sodium/potassium-transporting ATPase subunit beta-3-like [K01540]
- PRKCG (100484719): protein kinase C gamma type-like [K02677, K19663; EC 2.7.11.13, 2.7.11.13]
- PCLO (105236987): LOW QUALITY PROTEIN: protein piccolo [K16882]
- CHRM3 (109488507): muscarinic acetylcholine receptor M3 isoform X1 [K04131]

Compounds on the reference map, across all species:
ATP; Pyruvate; D-Glucose; Calcium cation; D-Glucose 6-phosphate; Fatty acid; Diacylglycerol; Potassium cation; 3',5'-Cyclic AMP; D-myo-Inositol 1,4,5-trisphosphate; Sodium cation; Acetylcholine

Related pathways:
- Citrate cycle (TCA cycle); Calcium signaling pathway
